L-methionine biosynthesis via de novo pathway in Drosophila simulans

Class: Amino-acid biosynthesis. Proteins placed by automatic annotation (unreviewed entries).

Other members. Genes: Dsim\GD21796 (Dsim_GD21796, B4Q903)
